# RNA processing > RNA surveillance > exosome complex

Organism: Vaccinium macrocarpon
Source: MapMan bin assignment (PLAZA 5.0)

RNA processing > RNA surveillance > exosome complex > EXO9 core complex (12):
vmacro02540, vmacro03211, vmacro03834, vmacro04129, vmacro09074, vmacro10778, vmacro11061, vmacro12095, vmacro12382, vmacro13201, vmacro16607, vmacro19977

RNA processing > RNA surveillance > exosome complex > associated co-factor activities (14):
- vmacro07561
- vmacro04611
- vmacro11860
- vmacro06306
- vmacro05110
- vmacro12351
- vmacro22868
- vmacro05856
- vmacro18312
- vmacro21123
- vmacro01682
- vmacro20619
- vmacro12202
- vmacro02999

Identifier: 16.4.1
Parent bin: RNA processing > RNA surveillance
Child terms with annotated genes: RNA processing > RNA surveillance > exosome complex > EXO9 core complex (12); RNA processing > RNA surveillance > exosome complex > associated co-factor activities (14)
